Organism: Knoellia koreensis. Proteins placed by automatic annotation (unreviewed entries).

Member: beta-ketoacyl-[acyl-carrier-protein] synthase III (EC 2.3.1.180). Genes: fabH (HJG52_01135, A0A849HC33)
  malonyl-[ACP] + acetyl-CoA + H(+) = 3-oxobutanoyl-[ACP] + CO2 + CoA [RHEA:12080]
Member: beta-ketoacyl-[acyl-carrier-protein] synthase I (EC 2.3.1.41); beta-ketoacyl-[acyl-carrier-protein] synthase II (EC 2.3.1.179). Genes: fabF (HJG52_01125, A0A849HIU9)
  a fatty acyl-[ACP] + malonyl-[ACP] + H(+) = a 3-oxoacyl-[ACP] + holo-[ACP] + CO2 [RHEA:22836]
  (9Z)-hexadecenoyl-[ACP] + malonyl-[ACP] + H(+) = 3-oxo-(11Z)-octadecenoyl-[ACP] + holo-[ACP] + CO2 [RHEA:55040]
Other members. Genes: acpP (HJG52_01130, A0A849HB21), HJG52_06395 (A0A849HGB4)

Pathway: fatty acid biosynthesis (lipid metabolism) in Knoellia koreensis.
